Urea cycle in Orchesella cincta

Class: Nitrogen metabolism. Proteins placed by automatic annotation (unreviewed entries).

Sub-pathway: L-ornithine and urea from L-arginine
Step 1 of 1: arginase (EC 3.5.3.1). Genes: Ocin01_09600 (A0A1D2MVY3)
  L-arginine + H2O = urea + L-ornithine [RHEA:20569]
